L-proline biosynthesis in Scytalidium lignicola

Class: Amino-acid biosynthesis. Proteins placed by automatic annotation (unreviewed entries).

Sub-pathway: L-glutamate 5-semialdehyde from L-glutamate
Step 2 of 2: glutamate-5-semialdehyde dehydrogenase (EC 1.2.1.41). Genes: B7463_g8392 (A0A3E2H3G8)
  L-glutamate 5-semialdehyde + phosphate + NADP(+) = L-glutamyl 5-phosphate + NADPH + H(+) [RHEA:19541]

Sub-pathway: L-glutamate 5-semialdehyde from L-ornithine
Step 1 of 1: ornithine aminotransferase (EC 2.6.1.13). Genes: B7463_g9286 (A0A3E2H249), B7463_g7028 (A0A3E2H7D7), B7463_g812 (A0A3E2HRD1)
  a 2-oxocarboxylate + L-ornithine = L-glutamate 5-semialdehyde + an L-alpha-amino acid [RHEA:13877]
